A KEGG organism pathway
Organism: Nitrosopumilus oxyclinae (Prokaryotes > Archaea > Nitrososphaerota > Nitrosopumilus)
The steps and any description are KEGG's general ones. This genome's genes are matched to them by orthology.

## Reactions
  D-Ribose 5-phosphate + D-Glyceraldehyde 3-phosphate + L-Glutamine => Pyridoxal phosphate. D-Ribose 5-phosphate + D-Glyceraldehyde 3-phosphate + L-Glutamine <=> Pyridoxal phosphate + L-Glutamate + 3 H2O + Orthophosphate (R10089, EC 4.3.3.6). Catalysed by pyridoxal 5'-phosphate synthase pdxS subunit: C5F49_07615; pyridoxal 5'-phosphate synthase pdxT subunit: pdxT (C5F49_07610).
  O-Phospho-4-hydroxy-L-threonine => 4-Hydroxy-L-threonine. O-Phospho-4-hydroxy-L-threonine + H2O <=> 4-Hydroxy-L-threonine + Orthophosphate (R05086, EC 4.2.3.1). Catalysed by threonine synthase: thrC (C5F49_04610), C5F49_08005.

This pathway is Vitamin B6 metabolism - Nitrosopumilus oxyclinae.
KEGG pathway nox00750
Class: Metabolism > Metabolism of cofactors and vitamins

## Modules complete in this genome
  Pyridoxal phosphate biosynthesis, R5P + glyceraldehyde-3P + glutamine => pyridoxal-P (M00916)
